Organism: Persicitalea jodogahamensis. Proteins placed by automatic annotation (unreviewed entries).

Sub-pathway: XMP from IMP
Step 1 of 1: IMP dehydrogenase (EC 1.1.1.205). Genes: guaB (GCM10007390_08180, A0A8J3D6H7)
  IMP + NAD(+) + H2O = XMP + NADH + H(+) [RHEA:11708]

Pathway: XMP biosynthesis via de novo pathway (purine metabolism) in Persicitalea jodogahamensis.
